fwgem Scytosiphon promiscuus MALE: guanosine nucleotides degradation I
Organism: Scytosiphon promiscuus
3 reactions and 14 genes.

- GMP + H2O → guanosine + phosphate in the cytosol. Guanosine 5'-monophosphate phosphohydrolase, encoded by (S_promiscuus_M_contig11_1736_1) or (S_promiscuus_M_contig20_5703_1) or (S_promiscuus_M_contig23_6776_1) or (S_promiscuus_M_contig5_14497_1) or (S_promiscuus_M_contig2_5062_1) or (S_promiscuus_M_contig51_15154_1).
- xanthosine + H2O → D-ribofuranose + xanthine in the cytosol. purine nucleosidase, encoded by (S_promiscuus_M_contig5_14620_1 and S_promiscuus_M_contig5_14621_1) or (S_promiscuus_M_contig26_7648_1) or (S_promiscuus_M_contig4_12260_1).
- xanthine + NAD+ + H2O ⇌ urate + NADH + H+ in the cytosol. xanthine:NAD+ oxidoreductase, encoded by (S_promiscuus_M_contig17_3794_1 and S_promiscuus_M_contig17_3793_1) or (S_promiscuus_M_contig23_6761_1 and S_promiscuus_M_contig8_18235_1) or (S_promiscuus_M_contig17_3793_1).